Oxidative phosphorylation - Paracoccus pantotrophus
KEGG pathway ppan00190
Organism: Paracoccus pantotrophus (Prokaryotes > Bacteria > Alphaproteobacteria > Paracoccus)
Derived from the reference map by orthology, which does not show that the pathway is active here.
Class: Metabolism > Energy metabolism

## Reactions
- Succinate + Quinone => Fumarate + Hydroquinone. Quinone + Succinate <=> Hydroquinone + Fumarate (R02164, EC 1.3.5.1). Catalysed by succinate dehydrogenase flavoprotein subunit: ESD82_12350; succinate dehydrogenase iron-sulfur subunit: ESD82_12365; succinate dehydrogenase cytochrome b subunit: sdhC (ESD82_12340); succinate dehydrogenase membrane anchor subunit: sdhD (ESD82_12345).
- Ubiquinone + NADH + H+ => Ubiquinol + NAD+. Ubiquinone + NADH + H+ + 4 H+ <=> Ubiquinol + NAD+ + 4 H+ (R11945, EC 7.1.1.2). Catalysed by NADH-quinone oxidoreductase subunit A: ESD82_12825; NADH-quinone oxidoreductase subunit B: ESD82_12830; NADH-quinone oxidoreductase subunit C: ESD82_12835; NADH-quinone oxidoreductase subunit D: ESD82_12840; NADH-quinone oxidoreductase subunit E: nuoE (ESD82_12845); NADH-quinone oxidoreductase subunit F: nuoF (ESD82_12860); NADH-quinone oxidoreductase subunit G: ESD82_12870; NADH-quinone oxidoreductase subunit H: nuoH (ESD82_12880); NADH-quinone oxidoreductase subunit I: nuoI (ESD82_12890); NADH-quinone oxidoreductase subunit J: ESD82_12905; NADH-quinone oxidoreductase subunit K: nuoK (ESD82_12910); NADH-quinone oxidoreductase subunit L: nuoL (ESD82_12915); NADH-quinone oxidoreductase subunit M: ESD82_12920; NADH-quinone oxidoreductase subunit N: nuoN (ESD82_12925).

## Other genes on the map
- ccoN (ESD82_05520): cytochrome-c oxidase, cbb3-type subunit I [K00404; EC 7.1.1.9]
- ccoO (ESD82_05515): cytochrome c oxidase cbb3-type subunit II [K00405]
- ccoP (ESD82_05505): cytochrome c oxidase cbb3-type subunit III [K00406]
- petA (ESD82_18775): ubiquinol-cytochrome c reductase iron-sulfur subunit [K00411; EC 7.1.1.8]
- cydX (ESD82_08625): cytochrome bd-I oxidase subunit CydX [K00424; EC 7.1.1.7]
- cydX (ESD82_16810): cytochrome bd-I oxidase subunit CydX [K00424; EC 7.1.1.7]
- ESD82_16820: cytochrome bd-I ubiquinol oxidase subunit CydA [K00425; EC 7.1.1.7]
- cydB (ESD82_16815): cytochrome d ubiquinol oxidase subunit II [K00426; EC 7.1.1.7]
- ESD82_04600: RNA degradosome polyphosphate kinase [K00937; EC 2.7.4.1]
- ESD82_07375: F0F1 ATP synthase subunit A [K02108]
- ESD82_07365: F0F1 ATP synthase subunit B' [K02109]
- ESD82_07370: F0F1 ATP synthase subunit C [K02110]
- ESD82_17015: F0F1 ATP synthase subunit alpha [K02111; EC 7.1.2.2, 7.2.2.1]
- atpD (ESD82_17005): F0F1 ATP synthase subunit beta [K02112; EC 7.1.2.2, 7.2.2.1]
- ESD82_17010: F0F1 ATP synthase subunit gamma [K02115]
- ESD82_06100: protoheme IX farnesyltransferase [K02257; EC 2.5.1.141]
- ESD82_02030: heme A synthase [K02259; EC 1.17.99.9]
- ctaD (ESD82_13965): cytochrome c oxidase subunit I [K02274; EC 7.1.1.9]
- coxB (ESD82_06105): cytochrome c oxidase subunit II [K02275; EC 7.1.1.9]
- ESD82_06085: cytochrome c oxidase subunit 3 [K02276; EC 7.1.1.9]
- cyoA (ESD82_10085): ubiquinol oxidase subunit II [K02297; EC 7.1.1.3]
- cyoB (ESD82_10090): cytochrome o ubiquinol oxidase subunit I [K02298; EC 7.1.1.3]
- cyoC (ESD82_10095): cytochrome o ubiquinol oxidase subunit III [K02299]
- cyoD (ESD82_10100): cytochrome o ubiquinol oxidase subunit IV [K02300]
- ESD82_03375: c-type cytochrome [K08738]
- ESD82_05320: cytochrome c family protein [K08738]
- ESD82_13970: cytochrome C [K08738]
- ESD82_01355: manganese-dependent inorganic pyrophosphatase [K15986; EC 3.6.1.1]
- ppk2 (ESD82_02080): polyphosphate kinase 2 [K22468; EC 2.7.4.34]
- ppk2 (ESD82_06790): polyphosphate kinase 2 [K22468; EC 2.7.4.34]

## Modules complete in this genome
- Cytochrome c oxidase, cbb3-type (M00156)
- Cytochrome bd ubiquinol oxidase (M00153)
- NADH:quinone oxidoreductase, prokaryotes (M00144)
- Succinate dehydrogenase, prokaryotes (M00149)
- Cytochrome bc1 complex respiratory unit (M00151)
- Cytochrome c oxidase, prokaryotes (M00155)
- Cytochrome o ubiquinol oxidase (M00417)
- F-type ATPase, prokaryotes and chloroplasts (M00157)
